Purine nucleoside salvage in Niallia nealsonii

Class: Purine metabolism. Proteins placed by automatic annotation (unreviewed entries).

Member: purine-nucleoside phosphorylase (EC 2.4.2.1). Genes: CWS01_20185 (A0A2N0YXA8)
  a purine 2'-deoxy-D-ribonucleoside + phosphate = a purine nucleobase + 2-deoxy-alpha-D-ribose 1-phosphate [RHEA:36431]
